Na+-translocating Fd:NADH oxidoreductase in Bacteriovorax stolpii DSM 12778

Genome GCF_002872415.1 (Bdellovibrionota); 1 of 6 orthologous groups present.

- RnfD, Na+-translocating ferredoxin:NAD+ oxidoreductase  RNF, RnfD subunit (COG4658; EC 7.2.1.2): C0V70_RS15255 (WP_102244731.1, 933 aa)
Not found in this genome: RnfA (COG4657), RnfB (COG2878), RnfC (COG4656), RnfE (COG4660), RnfG (COG4659)
